Heme biosynthesis in Melissococcus plutonius S1

Genome GCF_000747585.1 (Bacilli); 3 of 14 orthologous groups present.

- GlnS, Glutamyl-tRNA synthetase (COG0008; EC 6.1.1.17): MEPL_RS00155 (WP_048589596.1, 486 aa)
- HemN, Coproporphyrinogen III oxidase, SAM-dependent (COG0635; EC 1.3.98.3): MEPL_RS06075 (WP_013774161.1, 384 aa)
- FldA, Protoporphyrinogen IX dehydrogenase (menaquionone) (COG0716; EC 1.3.5.3): MEPL_RS03510 (WP_013773697.1, 147 aa)
Not found in this genome: HemA (COG0373), HemL (COG0001), HemB (COG0113), HemC (COG0181), HemD (COG1587), HemE (COG0407), HemF (COG0408), HemY (COG1232), HemJ (COG1981), HemH (COG0276), CysG2 (COG1648)
